L-lysine biosynthesis via AAA pathway in Diplocarpon coronariae

Class: Amino-acid biosynthesis. Proteins placed by automatic annotation (unreviewed entries).

Sub-pathway: L-alpha-aminoadipate from 2-oxoglutarate
Step 1 of 5: homocitrate synthase (EC 2.3.3.14). Genes: B2J93_7939 (A0A218ZB37)
  acetyl-CoA + 2-oxoglutarate + H2O = (2R)-homocitrate + CoA + H(+) [RHEA:12929]
Step 3 of 5: homoaconitate hydratase (EC 4.2.1.36). Genes: B2J93_4365 (A0A218ZER3)
  (2R,3S)-homoisocitrate = cis-homoaconitate + H2O [RHEA:15485]

Sub-pathway: L-lysine from L-alpha-aminoadipate (fungal route)
Step 1 of 3: L-aminoadipate-semialdehyde dehydrogenase (EC 1.2.1.31); L-2-aminoadipate reductase (EC 1.2.1.95). Genes: B2J93_3214 (A0A218Z5C9)
  (S)-2-amino-6-oxohexanoate + NADP(+) + H2O = L-2-aminoadipate + NADPH + 2 H(+) [RHEA:12304]
  (S)-2-amino-6-oxohexanoate + NAD(+) + H2O = L-2-aminoadipate + NADH + 2 H(+) [RHEA:12308]
  (S)-2-amino-6-oxohexanoate + AMP + diphosphate + NADP(+) = L-2-aminoadipate + NADPH + ATP + H(+) [RHEA:46936]
Step 3 of 3: saccharopine dehydrogenase (NAD(+), L-lysine-forming) (EC 1.5.1.7). Genes: B2J93_7922 (A0A218Z8I2)
  L-saccharopine + NAD(+) + H2O = L-lysine + 2-oxoglutarate + NADH + H(+) [RHEA:12440]
